EMBL GEMs Mycobacterium asiaticum DSM 44297: Lysine metabolism
Organism: Mycobacterium asiaticum DSM 44297
6 reactions and 4 genes.
The model file names no subsystems; reactions are grouped by the subsystem or pathway that their identifiers have in BiGG, VMH, KEGG or MetaCyc, so a group may be only a fragment of its pathway.

1. Lysine oxygenase, EC 1.13.12.2
   L-Lysine + O2 → CO2 + H+ + H2O + 5-Aminopentanamide  (cytosol)
   Genes: WP_036363359.1

2. APENTAMAH, EC 3.5.1.30
   H2O + 5-Aminopentanamide → 5-Aminopentanoate + Ammonia  (cytosol)

3. 5-aminopentanoate:2-oxoglutarate aminotransferase, EC 2.6.1.48
   2-Oxoglutarate + 5-Aminopentanoate ⇌ L-Glutamate + 5-Oxopentanoate  (cytosol)

4. Glutarate-semialdehyde:NAD+ oxidoreductase, EC 1.2.1.20
   H2O + NAD+ + 5-Oxopentanoate → 2 H+ + NADH + Glutarate  (cytosol)
   Genes: cspA

5. Glutaryl-CoA synthetase, EC 6.2.1.6
   ATP + CoA + Glutarate → ADP + Phosphate + Glutaryl-CoA  (cytosol)

6. Glutaryl-CoA dehydrogenase (citosol), EC 1.3.99.7
   FAD + H+ + Glutaryl-CoA → Crotonoyl-CoA + CO2 + FADH2  (cytosol)
   Genes: BST16_RS05630 or BST16_RS17845

Genes: BST16_RS05630, BST16_RS17845, WP_036363359.1, cspA